AGORA2 Erysipelotrichaceae bacterium 6 1 45: Reactions with no subsystem
Organism: Erysipelotrichaceae bacterium 6 1 45
3 reactions and 10 genes.

- ADP [cytosol] + 4 H+ [extracellular space] + phosphate [cytosol] => ATP [cytosol] + H2O [cytosol] + 3 H+ [cytosol]. ATP synthase (four protons for one ATP) (EC 3.6.3.14), encoded by unknown genes and HMPREF0981_RS13885 and HMPREF0981_RS13875 and unknown genes and HMPREF0981_RS13865 and HMPREF0981_RS13880 and HMPREF0981_RS13870.
- 2 H+ [cytosol] + 0.5 O2 [cytosol] + Ubiquinol-8 [cytosol] => H2O [cytosol] + 2 H+ [extracellular space] + Ubiquinone-8 [cytosol]. cytochrome oxidase bd (ubiquinol-8: 2 protons) (EC 1.10.3.14), encoded by unknown gene and (HMPREF0981_RS13625 or HMPREF0981_RS05115 or HMPREF0981_RS16475) and unknown gene and (HMPREF0981_RS16480 or HMPREF0981_RS05110) and unknown genes.
- 0.0030965 10-Formyltetrahydrofolate + 0.0030965 2-Demethylmenaquinone 8 + 0.0030965 5-Methyltetrahydrofolate + 0.0030965 acyl carrier protein + 0.025011 Peptidoglycan polymer (n subunits) + 0.0030965 Adenosylcobalamin + 0.42793 L-alanine + 0.0030965 S-Adenosyl-L-methionine + 0.2467 L-arginine + 0.20083 L-asparagine + 0.20083 L-aspartate + 40.1102 ATP + 0.0030965 calcium(2+) + 0.0030965 Chloride + 0.010648 cardiolipin (tetraoctadecanoyl, n-C18:0) + 0.010648 cardiolipin (14-methyl-hexadecanoyl, anteiso-C17) + 0.010648 cardiolipin (15-methyl-hexadecanoyl, iso-C17) + 0.0030965 CoA + 0.0030965 Co2+ + 0.084104 CTP + 0.0030965 Cu2+ + 0.076147 L-cysteine + 0.017688 dATP + 0.014355 dCTP + 0.014355 dGTP + DNA replication + 0.017688 dTTP + 0.0030965 FAD + 0.0030965 Fe2+ + 0.0030965 Fe3+ + 0.21909 L-glutamine + 0.21909 L-glutamate + 0.50987 Glycine + 0.001806 glycerol teichoic acid (n=45), linked, unsubstituted + 0.001806 glycerol teichoic acid (n=45), linked, D-ala substituted + 0.001806 glycerol teichoic acid (n=45), linked, glucose substituted + 0.0030965 Reduced glutathione + 0.13541 GTP + 35.5403 H2O + 0.079264 L-histidine + 0.2418 L-isoleucine + 0.0030965 potassium + 0.37539 L-leucine + 0.28544 L-lysine + 0.1278 L-methionine + 0.0030965 magnesium + 0.0030965 Mn2+ + 0.0030965 Menaquinone 8 + 0.0030965 NAD+ + 0.0030965 NADP+ + 0.010648 phosphatidylethanolamine (dioctadecanoyl, n-C18:0) + 0.010648 Phosphatidylethanolamine (14-methyl-hexadecanoyl, anteiso-C17) + 0.010648 Phosphatidylethanolamine (15-methyl-hexadecanoyl, iso-C17) + 0.010648 Phosphatidylglycerol (dioctadecanoyl, n-C18:0) + 0.010648 Phosphatidylglycerol (14-methyl-hexadecanoyl, anteiso-C17) + 0.010648 Phosphatidylglycerol (15-methyl-hexadecanoyl, iso-C17) + 0.15452 L-phenylalanine + 0.0030965 Protoheme + 0.18435 L-proline + Protein biosynthesis + 0.0030965 Putrescine + 0.0030965 Pyridoxal 5-phosphate + 0.0030965 Ubiquinone-8 + 0.0030965 Riboflavin + RNA transcription + 0.17946 L-serine + 0.0030965 Siroheme + 0.0030965 sulfate + 0.0030965 Spermidine + 0.001885 minor teichoic acid (acetylgalactosamine glucose phosphate, n=30) + 0.0030965 5,6,7,8-Tetrahydrofolate + 0.0030965 Thiamine diphosphate + 0.21107 L-threonine + 0.047202 L-tryptophan + 0.12068 L-tyrosine + 0.025011 Undecaprenyl diphosphate + 0.090832 UTP + 0.35223 L-valine + 0.0030965 Zinc => 0.025011 Peptidoglycan polymer (n-1 subunits) + 40 ADP + 0.0030965 apoprotein + Produced biomass + 0.0030965 Cobinamide + 0.0030965 5,6-Dimethylbenzimidazole + 40 H+ + 39.9969 phosphate + 0.4846 Diphosphate in the cytosol. bio1, no gene assigned.

Genes: HMPREF0981_RS13885, HMPREF0981_RS13875, HMPREF0981_RS13865, HMPREF0981_RS13880, HMPREF0981_RS13870, HMPREF0981_RS13625, HMPREF0981_RS05115, HMPREF0981_RS16475, HMPREF0981_RS16480, HMPREF0981_RS05110